MapMan bin: Carbohydrate metabolism > starch metabolism > degradation > dephosphorylation > alpha-amylase-binding scaffold protein (LSF1)
Species: Pisum sativum
Database: MapMan bin assignment (PLAZA 5.0)
Identifier: 3.2.3.2.3
Parent bin: Carbohydrate metabolism > starch metabolism > degradation > dephosphorylation

Genes assigned to this bin (1):
- Psat3g162320
